Folate biosynthesis in Dietzia cercidiphylli
Subsystem of 498199.7 (emmamglass/ProbioticsAndWomensHealth), a genome-scale metabolic model of Dietzia cercidiphylli. It holds 13 reactions and 19 genes.
The model file names no subsystems; reactions are grouped by the subsystem or pathway that their identifiers have in BiGG, VMH, KEGG or MetaCyc, so a group may be only a fragment of its pathway.
Gene identifiers with a prefix, such as fnf:BSQ88_09570, appear to be sequence matches in KEGG and can belong to other species.

reaction | equation | compartment | EC | gene rule | PMID
Gtp 8,9-Hydrolase | H2O + GTP -> Formamidopyrimidine nucleoside triphosphate + H+ | cytosol | 3.5.4.16 | fnf:BSQ88_09570 or diz:CT688_02790 | -
Formamidopyrimidine Nucleoside Triphosphate Amidohydrolase | H2O + Formamidopyrimidine nucleoside triphosphate <-> 2,5-Diaminopyrimidine nucleoside triphosphate + Formate + H+ | cytosol | 3.5.4.16 | fnf:BSQ88_09570 or diz:CT688_02790 | -
2,5-Diaminopyrimidine Nucleoside Triphosphate Mutase | 2,5-Diaminopyrimidine nucleoside triphosphate <-> 2,5-Diamino-6-(5'-triphosphoryl-3',4'-trihydroxy-2'-oxopentyl)- amino-4-oxopyrimidine | cytosol | 3.5.4.16 | fnf:BSQ88_09570 or diz:CT688_02790 | -
2-Amino-4-Hydroxy-6-(Erythro-1,2,3-Trihydroxypropyl) Dihydropteridine Triphosphate Hydrolase | 2,5-Diamino-6-(5'-triphosphoryl-3',4'-trihydroxy-2'-oxopentyl)- amino-4-oxopyrimidine -> 7,8-Dihydroneopterin 3'-triphosphate + H2O | cytosol | 3.5.4.16 | fnf:BSQ88_09570 or diz:CT688_02790 | -
2-Amino-4-Hydroxy-6-(Erythro-1,2,3-Trihydroxypropyl) Dihydropteridine Triphosphate Phosphohydrolase (Alkaline Optimum) | 3 H2O + 7,8-Dihydroneopterin 3'-triphosphate -> 3 Phosphate + 2 H+ + Dihydroneopterin | cytosol | 3.1.3.1 | diz:CT688_14280 or pmo:Pmob_1448 or apac:S7S_11735 or llm:llmg_1854 | -
Dihydroneopterin Aldolase | Dihydroneopterin <-> Glycolaldehyde + 6-hydroxymethyl dihydropterin | cytosol | 4.1.2.25 | diz:CT688_02800 | -
2-Amino-4-hydroxy-6-hydroxymethyl-7,8-dihydropteridine:4- | ABEE + 6-hydroxymethyl dihydropterin <-> H2O + Dihydropteroate | cytosol | 2.5.1.15 | dpc:A6048_10085 or dpc:A6048_02715 | -
7,8-dihydrofolate synthetase | Dihydropteroate + ATP + L-Glutamate -> Phosphate + ADP + H+ + Dihydrofolate | cytosol | 6.3.2.12, 6.3.2.17 | diz:CT688_05545 | -
2-amino-4-hydroxy-6-hydroxymethyldihydropteridine diphosphokinase | ATP + 6-hydroxymethyl dihydropterin <-> AMP + 2 H+ + 2-Amino-4-hydroxy-6-hydroxymethyl-7-8-dihydropteridinediphosphate | cytosol | 2.7.6.3 | dpc:A6048_02725 | -
(2-amino-4-hydroxy-7,8-dihydropteridin-6-yl)methyl-diphosphate:4-aminobenzoate 2-amino-4-hydroxydihydropteridine-6-methenyltransferase | 2-Amino-4-hydroxy-6-hydroxymethyl-7-8-dihydropteridinediphosphate + ABEE -> PPi + Dihydropteroate | cytosol | 2.5.1.15 | dpc:A6048_10085 or dpc:A6048_02715 | -
Molybdenum Cofactor Biosynthesis Protein 1 | H2O + GTP -> 8-amino-2,12,12-trihydroxy-4,4a,5a,6,9,10,11,11a,12,12a-decahydro-[1,3,2]dioxaphosphinino[4',5':5,6]pyrano[3,2-g]pteridine 2-oxide + PPi + H+ | cytosol | 4.1.99.18 | mtuh:I917_06110 or dpc:A6048_00815 or pri:PRIO_3933 | -
Aminodeoxychorismate Synthase | Chorismate + L-Glutamine <-> L-Glutamate + ADC | cytosol | 2.6.1.85 | rha:RHA1_ro06665 or diz:CT688_00145 or dpc:A6048_11740 | -
Aminodeoxychorismate Lyase | ADC -> ABEE + Pyruvate + H+ | cytosol | 4.1.3.38 | aja:AJAP_16725 or dpc:A6048_03695 | -

Genes: diz:CT688_05545, diz:CT688_02800, aja:AJAP_16725, dpc:A6048_03695, fnf:BSQ88_09570, diz:CT688_02790, mtuh:I917_06110, dpc:A6048_00815, pri:PRIO_3933, rha:RHA1_ro06665, diz:CT688_00145, dpc:A6048_11740, diz:CT688_14280, pmo:Pmob_1448, apac:S7S_11735, llm:llmg_1854, dpc:A6048_10085, dpc:A6048_02715, dpc:A6048_02725